A KEGG organism pathway
Organism: Manis javanica (Malayan pangolin) (Eukaryotes > Animals > Mammals > Pholidota)
The steps and any description are KEGG's general ones. This genome's genes are matched to them by orthology.

## Interactions and regulation (reference wiring, genes placed by orthology)
* Key: -> activation, -| inhibition, => induced expression, =| repressed expression, --- binding, -+- dissociation, ..> indirect effect, -/- lost interaction, ... state change.
* AMFR -> the complex of UBA52 group (UBA52, RPS27A, UBB, UBC) + MFN1 group (MFN1, MFN2, RHOT1, RHOT2, FKBP8, TOMM70) (ubiquitination)
* SMURF2/SMURF1 -> the complex of UBA52 group + MFN1 group (ubiquitination)
* TRAF2 -> the complex of UBA52 group + MFN1 group (ubiquitination)
* MARCHF5/118971907 [MARCH5] -> the complex of UBA52 group + MFN1 group (ubiquitination)
* AMBRA1 -> PINK1; HUWE1
* PINK1 -> BCL2L1 (phosphorylation)
* BCL2L1 -| PGAM5/118969800 [PGAM5]
* PGAM5/118969800 [PGAM5] -| FUNDC1/108385456 [FUNDC1] (dephosphorylation)
* FUNDC1/108385456 [FUNDC1] --- GABARAPL2 group (GABARAPL2, GABARAPL1, GABARAP, MAP1LC3A, MAP1LC3C, MAP1LC3B, 118966906 [GABARAP], 118973997 [GABARAP])
* HUWE1 -> the complex of UBA52 group + MFN1 group (ubiquitination)
* the complex of PINK1 + TOMM40/TOMM40L + TOMM70 + TOMM20 + TOMM7 -> SIAH1; ARIH1; BECN1/BECN2
* ARIH1 -> the complex of UBA52 group + MFN1 group (ubiquitination)
* SIAH1 -> the complex of UBA52 group + MFN1 group (ubiquitination)
* MUL1 -> the complex of UBA52 group + MFN1 group (ubiquitination)
* TBK1 -> SQSTM1; CALCOCO2; OPTN (phosphorylation)
* CALCOCO2 --- GABARAPL2 group
* SQSTM1 --- GABARAPL2 group
* OPTN --- GABARAPL2 group
* USP15 -| MFN1 group
* MFN1 group --- TAX1BP1; SQSTM1; CALCOCO2; OPTN; NBR1
* TAX1BP1 --- GABARAPL2 group
* NBR1 --- GABARAPL2 group
* USP30 -| MFN1 group
* MFN2 --- OPA1
* CSNK2A1/CSNK2A2/CSNK2B -| FUNDC1/108385456 [FUNDC1] (phosphorylation)
* SRC -| FUNDC1/108385456 [FUNDC1] (phosphorylation)
* ULK1 -> FUNDC1/108385456 [FUNDC1]; BNIP3/108385119 [BNIP3]/118968501 [BNIP3]; BNIP3L (phosphorylation)
* BNIP3L --- GABARAPL2 group
* BNIP3/108385119 [BNIP3]/118968501 [BNIP3] --- GABARAPL2 group
* EIF2AK3 phosphorylates EIF2S1
* EIF2S1 -> ATF4
* HRAS group (HRAS, KRAS, NRAS, MRAS, RRAS, RRAS2, 118967667 [HRAS], 140842982 [HRAS], 140843067 [HRAS]) -> HIF1A (indirect effect)
* HIF1A => BNIP3/108385119 [BNIP3]/118968501 [BNIP3]; BNIP3L
* MAPK8/MAPK10/MAPK9 -> JUN (phosphorylation)
* E2F1 => BNIP3/108385119 [BNIP3]/118968501 [BNIP3]
* RELA =| BNIP3/108385119 [BNIP3]/118968501 [BNIP3]
* BCL2L13 --- GABARAPL2 group
* FKBP8 --- GABARAPL2 group
* MUL1 --- GABARAPL2 group
* SAMM50 --- GABARAPL2 group
* PHB2 --- GABARAPL2 group
* NLRX1 --- GABARAPL2 group
* MTX3 group (MTX3, MTX2, MTX1, 118966861 [MTX]) --- GABARAPL2 group
* FOXO3 -> CITED2
* CITED2 =| BNIP3L
* SP1 => BNIP3L
* TP53/118974052 [TP53] => BNIP3L
* RABGEF1 -> RAB5A group (RAB5A, RAB5B, RAB5C, 118972640 [RAB5C])
* the complex of MON1A/MON1B + CCZ1/108386731 [CCZ1] -> RAB7A/RAB7B
* FIS1 -> TBC1D15/TBC1D17/118970116 [TBC1D17]
* TBC1D15/TBC1D17/118970116 [TBC1D17] -> RAB7A/RAB7B

## Genes
* HRAS (108408627): GTPase HRas isoform X1 [K02833]
* 118967667: GTPase HRas-like isoform X1 [K02833]
* 140842982: GTPase HRas [K02833]
* 140843067: GTPase HRas [K02833]
* UBA52 (108406016): ubiquitin-ribosomal protein eL40 fusion protein [K02927]
* RPS27A (108393689): ubiquitin-ribosomal protein eS31 fusion protein [K02977]
* CSNK2A1 (108400430): LOW QUALITY PROTEIN: casein kinase II subunit alpha [K03097; EC 2.7.11.1]
* CSNK2A2 (108406110): casein kinase II subunit alpha' isoform X2 [K03097; EC 2.7.11.1]
* CSNK2B (108397867): casein kinase II subunit beta [K03115]
* TRAF2 (108406827): TNF receptor-associated factor 2 isoform X4 [K03173; EC 2.3.2.27]
* EIF2S1 (108401155): eukaryotic translation initiation factor 2 subunit 1 [K03237]
* ATF4 (108397369): cyclic AMP-dependent transcription factor ATF-4 [K04374]
* MAPK8 (108384893): mitogen-activated protein kinase 8 isoform X1 [K04440; EC 2.7.11.24]
* MAPK10 (108385635): mitogen-activated protein kinase 10 isoform X4 [K04440; EC 2.7.11.24]
* MAPK9 (108396943): mitogen-activated protein kinase 9 isoform X1 [K04440; EC 2.7.11.24]
* JUN (108386817): transcription factor Jun [K04448]
* TP53 (108404266): cellular tumor antigen p53 [K04451]
* 118974052: cellular tumor antigen p53 [K04451]
* SIAH1 (108407117): E3 ubiquitin-protein ligase SIAH1 isoform X1 [K04506; EC 2.3.2.27]
* BCL2L1 (108393091): bcl-2-like protein 1 isoform X1 [K04570]
* SMURF2 (108390219): E3 ubiquitin-protein ligase SMURF2 [K04678; EC 2.3.2.26]
* SMURF1 (108403137): E3 ubiquitin-protein ligase SMURF1 isoform X1 [K04678; EC 2.3.2.26]
* SP1 (108394782): transcription factor Sp1 [K04684]
* RELA (108397005): transcription factor p65 isoform X1 [K04735]
* TBK1 (108399262): serine/threonine-protein kinase TBK1 [K05410; EC 2.7.11.10]
* PINK1 (108398638): serine/threonine-protein kinase PINK1, mitochondrial [K05688; EC 2.7.11.1]
* SRC (108401592): proto-oncogene tyrosine-protein kinase Src isoform X1 [K05704; EC 2.7.10.2]
* MFN2 (108385721): mitofusin-2 [K06030; EC 3.6.5.-]
* SAMM50 (108407011): sorting and assembly machinery component 50 homolog [K07277]
* KRAS (108395842): GTPase KRas isoform X1 [K07827]
* NRAS (108398047): GTPase NRas [K07828]
* RRAS (108400295): ras-related protein R-Ras isoform X2 [K07829]
* RRAS2 (108393784): ras-related protein R-Ras2 [K07830]
* MRAS (108406677): ras-related protein M-Ras isoform X1 [K07831]
* RHOT1 (108393224): mitochondrial Rho GTPase 1 isoform X1 [K07870; EC 3.6.5.-]
* RHOT2 (108386115): mitochondrial Rho GTPase 2 [K07871; EC 3.6.5.-]
* RAB5A (108409860): ras-related protein Rab-5A [K07887]
* RAB5B (108389601): ras-related protein Rab-5B [K07888]
* RAB5C (108388342): ras-related protein Rab-5C [K07889]
* 118972640: ras-related protein Rab-5C [K07889]
* RAB7A (108404246): ras-related protein Rab-7a [K07897; EC 3.6.5.2]
* RAB7B (108390198): ras-related protein Rab-7b isoform X4 [K07898]
* HIF1A (108404522): hypoxia-inducible factor 1-alpha [K08268]
* BECN1 (108386073): beclin-1 [K08334]
* BECN2 (108395028): LOW QUALITY PROTEIN: beclin-2-like [K08334]
* GABARAPL2 (108387439): gamma-aminobutyric acid receptor-associated protein-like 2 [K08341]
* GABARAPL1 (108388079): gamma-aminobutyric acid receptor-associated protein-like 1 isoform X2 [K08341]
* GABARAP (108401223): gamma-aminobutyric acid receptor-associated protein [K08341]
* 118966906: gamma-aminobutyric acid receptor-associated protein-like 1 [K08341]
* 118973997: gamma-aminobutyric acid receptor-associated protein [K08341]
* UBB (108384536): polyubiquitin-B [K08770]
* UBC (108391484): polyubiquitin-C [K08770]
* EIF2AK3 (108410297): eukaryotic translation initiation factor 2-alpha kinase 3 isoform X1 [K08860; EC 2.7.11.1]
* TFE3 (108396229): transcription factor E3 isoform X1 [K09105]
* FOXO3 (108390100): forkhead box protein O3 isoform X1 [K09408]
* MITF (108403071): microphthalmia-associated transcription factor isoform X11 [K09455]
* FKBP8 (108406020): peptidyl-prolyl cis-trans isomerase FKBP8 isoform X1 [K09574; EC 5.2.1.8]
* MAP1LC3A (108391259): microtubule-associated protein 1 light chain 3 alpha [K10435]
* MAP1LC3C (108395024): microtubule-associated protein 1 light chain 3 gamma [K10435]
* MAP1LC3B (108400195): microtubule-associated protein 1 light chain 3 beta [K10435]
* HUWE1 (108400562): E3 ubiquitin-protein ligase HUWE1 isoform X4 [K10592; EC 2.3.2.26]
* AMFR (108408791): LOW QUALITY PROTEIN: E3 ubiquitin-protein ligase AMFR [K10636; EC 2.3.2.36]
* MARCHF5 (108399220): E3 ubiquitin-protein ligase MARCHF5 [K10660; EC 2.3.2.27]
* 118971907: E3 ubiquitin-protein ligase MARCHF5-like [K10660; EC 2.3.2.27]
* TOMM40 (108403919): mitochondrial import receptor subunit TOM40 homolog isoform X1 [K11518]
* TOMM40L (108408260): mitochondrial import receptor subunit TOM40B [K11518]
* USP8 (108391296): ubiquitin carboxyl-terminal hydrolase 8 isoform X1 [K11839; EC 3.4.19.12]
* USP30 (108399882): ubiquitin carboxyl-terminal hydrolase 30 [K11851; EC 3.4.19.12]
* ARIH1 (108387452): E3 ubiquitin-protein ligase ARIH1 [K11968; EC 2.3.2.31]
* NLRX1 (108390896): NLR family member X1 [K12653]
* VCP (108404407): transitional endoplasmic reticulum ATPase [K13525]
* SQSTM1 (108401193): sequestosome-1 isoform X1 [K14381]
* 108385119: BCL2/adenovirus E1B 19 kDa protein-interacting protein 3-like [K15464]
* BNIP3 (108388017): BCL2/adenovirus E1B 19 kDa protein-interacting protein 3 isoform X1 [K15464]
* 118968501: BCL2/adenovirus E1B 19 kDa protein-interacting protein 3-like [K15464]
* BNIP3L (108393546): BCL2/adenovirus E1B 19 kDa protein-interacting protein 3-like isoform X1 [K15465]
* BCL2L13 (108385598): Bcl-2-like protein 13 [K15485]
* TFEB (108395074): transcription factor EB isoform X1 [K15590]
* PGAM5 (108409909): serine/threonine-protein phosphatase PGAM5, mitochondrial isoform X1 [K15637; EC 3.1.3.16]
* 118969800: serine/threonine-protein phosphatase PGAM5, mitochondrial-like [K15637; EC 3.1.3.16]
* MUL1 (108398641): mitochondrial ubiquitin ligase activator of NFKB 1 [K15688; EC 2.3.2.27]
* OPA1 (108390658): dynamin-like 120 kDa protein, mitochondrial isoform X1 [K17079; EC 3.6.5.5]
* PHB2 (108384828): prohibitin-2 [K17081]
* E2F1 (108401113): transcription factor E2F1 [K17454]
* TOMM70 (108385925): mitochondrial import receptor subunit TOM70 [K17768]
* TOMM20 (108399589): mitochondrial import receptor subunit TOM20 homolog isoform X2 [K17770]
* TOMM7 (108398621): mitochondrial import receptor subunit TOM7 homolog [K17771]
* MTX3 (108397271): metaxin-3 isoform X1 [K17776]
* MTX2 (108406559): metaxin-2 [K17776]
* MTX1 (108407265): LOW QUALITY PROTEIN: metaxin-1 [K17776]
* 118966861: metaxin-3-like [K17776]
* ATG9B (108391834): autophagy-related protein 9B [K17907]
* ATG9A (108394413): autophagy-related protein 9A isoform X1 [K17907]
* FIS1 (108395835): mitochondrial fission 1 protein isoform X1 [K17969]
* AMBRA1 (108406809): activating molecule in BECN1-regulated autophagy protein 1 isoform X1 [K17985]
* 108385456: FUN14 domain-containing protein 1-like [K17986]
* FUNDC1 (108407854): FUN14 domain-containing protein 1 [K17986]
* NBR1 (108394615): next to BRCA1 gene 1 protein isoform X1 [K17987]
* TBC1D17 (108383351): TBC1 domain family member 17 [K19945]
* 118970116: TBC1 domain family member 17-like [K19945]
* OPTN (108395807): optineurin isoform X4 [K19946]
* RABGEF1 (108392740): rab5 GDP/GTP exchange factor isoform X1 [K20131]
* TBC1D15 (108400664): LOW QUALITY PROTEIN: TBC1 domain family member 15 [K20168]
* MON1A (108402882): vacuolar fusion protein MON1 homolog A [K20195]
* MON1B (108405548): vacuolar fusion protein MON1 homolog B isoform X1 [K20195]
* USP15 (108385596): ubiquitin carboxyl-terminal hydrolase 15 isoform X1 [K21343; EC 3.4.19.12]
* TAX1BP1 (108387012): tax1-binding protein 1 isoform X1 [K21347]
* CALCOCO2 (108391072): calcium-binding and coiled-coil domain-containing protein 2 [K21348]
* MFN1 (108407378): mitofusin-1 [K21356; EC 3.6.5.-]
* ULK1 (108399379): serine/threonine-protein kinase ULK1 isoform X1 [K21357; EC 2.7.11.1]
* CITED2 (108397659): Cbp/p300-interacting transactivator 2 [K21361]
* 108386731: LOW QUALITY PROTEIN: vacuolar fusion protein CCZ1 homolog [K27045]
* CCZ1 (108404679): vacuolar fusion protein CCZ1 homolog isoform X4 [K27045]

Name of this pathway: Mitophagy - animal - Manis javanica (Malayan pangolin)
KEGG pathway mjv04137
Class: Cellular Processes > Transport and catabolism
